Carbohydrate-active enzymes of one genome, by CAZy family (locus or protein name [GenBank protein]).
Glycoside Hydrolases (GH) in 33 proteins; GlycosylTransferases (GT) in 45 proteins; Polysaccharide Lyases (PL) in 4 proteins; Carbohydrate Esterases (CE) in 4 proteins; Auxiliary Activitys (AA) in 1 proteins; Carbohydrate-Binding Modules (CBM) in 13 proteins

GH3 (1): M062_16075 [AGO40623.1]
GH13 (3): M062_11160 [AGO39864.1]; M062_11210 [AGO39874.1]; M062_11155 [AGO39863.1]
GH17+GT2 (1): M062_06330 [AGO39019.1]
GH18+CBM12 (1): M062_12015 [AGO39990.1]
GH19 (3): M062_14930 [AGO40424.1]; M062_13485 [AGO40214.1]; M062_03090 [AGO38555.1]
GH23 (3): M062_15355 [AGO40492.1]; M062_16150 [AGO40637.1]; M062_19895 [AGO41312.1]
GH23+CBM50+CBM50+CBM50 (1): M062_09480 [AGO39573.1]
GH37 (1): M062_12605 (TreF) [AGO40080.1]
GH39 (1): M062_11705 [AGO39935.1]
GH50 (1): M062_05700 [AGO38917.1]
GH73 (1): M062_05895 [AGO38955.1]
GH77 (1): M062_11215 [AGO39875.1]
GH102 (1): M062_06620 [AGO39075.1]
GH103 (4): M062_06370 [AGO39027.1]; M062_21130 [AGO41534.1]; M062_21095 [AGO41527.1]; M062_23405 [AGO41948.1]
GH166+CE21 (1): M062_16375 [AGO40679.1]
GH186 (1): M062_26750 (MdoG) [AGO42550.1]
GHnc (3): M062_05020 [AGO43133.1]; M062_11670 [AGO43374.1]; M062_15860 [AGO40582.1]
GT1 (1): M062_18550 [AGO41049.1]
GT2 (10): M062_11685 [AGO39931.1]; M062_26360 [AGO42475.1]; M062_06160 [AGO38992.1]; M062_18760 [AGO41090.1]; M062_18820 [AGO41102.1]; M062_25440 [AGO42300.1]; M062_03475 [AGO38617.1]; M062_26745 [AGO42549.1]; M062_16845 [AGO43566.1]; M062_05525 [AGO38885.1]
GT2+GT2 (1): M062_05950 [AGO43215.1]
GT4 (14): M062_11710 [AGO39936.1]; M062_28705 [AGO42899.1]; M062_22725 [AGO41819.1]; M062_26380 [AGO42479.1]; M062_28740 [AGO42906.1]; M062_16350 [AGO40674.1]; M062_11715 [AGO39937.1]; M062_04095 [AGO38725.1]; M062_17180 [AGO43579.1]; M062_11700 [AGO39934.1]; M062_28745 [AGO42907.1]; M062_26410 [AGO42485.1]; M062_16830 [AGO43563.1]; M062_28710 [AGO42900.1]
GT5 (1): M062_11225 [AGO39877.1]
GT9 (2): M062_26415 [AGO42486.1]; M062_26420 [AGO42487.1]
GT19 (1): M062_19275 [AGO41191.1]
GT28 (1): M062_23245 [AGO41917.1]
GT30 (1): M062_26300 [AGO42463.1]
GT35 (1): M062_11120 [AGO39856.1]
GT51 (3): M062_24780 [AGO42189.1]; M062_26585 [AGO42517.1]; M062_01895 [AGO38332.1]
GT83 (2): M062_25435 [AGO42299.1]; M062_18835 [AGO41105.1]
GT84+GH189+GH94 (1): M062_04855 [AGO43101.1]
GT104 (1): M062_15285 [AGO40479.1]
GT119 (2): M062_23250 [AGO41918.1]; M062_21135 [AGO41535.1]
GT121 (1): M062_26355 [AGO42474.1]
GT126 (1): M062_16850 [AGO43567.1]
PL5 (1): M062_18790 (AlgL) [AGO41096.1]
PL7 (2): M062_09300 [AGO39546.1]; M062_06350 [AGO39023.1]
PLnc (1): M062_16835 [AGO43564.1]
CE4 (1): M062_08110 [AGO39326.1]
CE9 (1): M062_19865 [AGO41306.1]
CE11 (1): M062_23215 (LpxC) [AGO41911.1]
AA10+CBM73 (1): M062_04145 [AGO38734.1]
CBM48+GH13 (3): M062_11220 [AGO39876.1]; M062_11165 [AGO39865.1]; M062_11200 [AGO39872.1]
CBM50 (5): M062_26090 [AGO42423.1]; M062_25965 [AGO42400.1]; M062_19175 [AGO41171.1]; M062_00095 [AGO38004.1]; M062_27305 [AGO42646.1]
CBMnc+CBM22 (1): M062_14825 [AGO40414.1]

Name of this entry: Pseudomonas aeruginosa RP73.